Urea degradation in Streptomyces longwoodensis

Class: Nitrogen metabolism. Proteins placed by automatic annotation (unreviewed entries).

Sub-pathway: CO(2) and NH(3) from urea (urease route)
Step 1 of 1: urease (EC 3.5.1.5). Genes: ureC (AQJ30_26345, A0A101QRY4), ureC (AQJ30_00535, A0A101R564), ureB (AQJ30_00530, A0A101R594), ureA (AQJ30_00525, A0A101R5P6)
  urea + 2 H2O + H(+) = hydrogencarbonate + 2 NH4(+) [RHEA:20557]
